Pathway: Porphyrin metabolism - Candidatus Profftella armatura DC
KEGG pathway ssdc00860
Organism: Candidatus Profftella armatura DC (Prokaryotes > Bacteria > Betaproteobacteria > Profftella)
Genes are placed on KEGG's reference pathway by orthology. The organism may not use every step.
Only part of this genome's gene assignments is listed here.
Class: Metabolism > Metabolism of cofactors and vitamins

Porphyrins are a group of chemical compounds with the backbone ring structure consisting of four linked pyrrole units. Metal complexes of porphyrins, as well as those of corrinoids with the one-carbon shorter ring structure, play important biological roles. They include iron-containing heme, magnesium-containing chlorophyll, nickel-containing coenzyme F430 and cobalt-containing cobamide (such as vitamin B12 coenzyme) as shown in this map.

Reactions
  Uroporphyrinogen III => Precorrin 2. 2 S-Adenosyl-L-methionine + Uroporphyrinogen III <=> 2 S-Adenosyl-L-homocysteine + Precorrin 2 (R03194, EC 2.1.1.107). Catalysed by uroporphyrin-III C-methyltransferase: SSDC_01700.
  Sirohydrochlorin => Cobalt-sirohydrochlorin. Sirohydrochlorin + Cobalt ion <=> Cobalt-sirohydrochlorin + 2 H+ (R05807, EC 4.99.1.3). Catalysed by sirohydrochlorin cobaltochelatase: SSDC_01705.
  L-Glutamate => L-Glutamyl-tRNA(Glu). tRNA(Glu) + L-Glutamate + ATP <=> L-Glutamyl-tRNA(Glu) + Diphosphate + AMP (R05578, EC 6.1.1.17). Catalysed by glutamyl-tRNA synthetase: gltX (SSDC_00770).
  Porphobilinogen => Hydroxymethylbilane. 4 Porphobilinogen + H2O <=> Hydroxymethylbilane + 4 Ammonia (R00084, EC 2.5.1.61). Catalysed by hydroxymethylbilane synthase: hemC (SSDC_00860).
  Fe2+ => Fe3+. Oxygen + 4 Fe2+ + 4 H+ <=> 4 Fe3+ + 2 H2O (R00078, EC 1.16.3.1). Catalysed by bacterioferritin: SSDC_01045.
